D-Arginine and D-ornithine metabolism in Lodderomyces elongisporus (strain ATCC 11503 / CBS 2605 / JCM 1781 / NBRC 1676 / NRRL YB-4239)
Subsystem of Path2Models BMID000000140951, a genome-scale metabolic model of Lodderomyces elongisporus (strain ATCC 11503 / CBS 2605 / JCM 1781 / NBRC 1676 / NRRL YB-4239). It holds 3 reactions and 1 gene.
The model assigns no subsystems; reactions are grouped by the KEGG pathway of their KEGG reaction, so a group may be only a fragment of its pathway. Arrows are two-way because the pipeline did not curate directions.

1. D-Ornithine:oxygen oxidoreductase (deaminating) (MNXR1771_i), EC 1.4.3.3
   NH4(+) + 5-amino-2-oxopentanoic acid zwitterion + hydrogen peroxide ⇌ D-ornithinium(1+) + H2O + dioxygen  (intracellular)
   Genes: LELG_01575

2. D-Arginine:oxygen oxidoreductase (deaminating) (MNXR1435_i), EC 1.4.3.3
   D-argininium(1+) + H2O + dioxygen ⇌ 5-guanidino-2-oxopentanoate + NH4(+) + hydrogen peroxide  (intracellular)
   Genes: LELG_01575

3. D-Ornithine:2-oxoglutarate aminotransferase (MNXR15056_i), EC 2.6.1.21
   D-ornithinium(1+) + a 2-oxocarboxylate ⇌ 5-amino-2-oxopentanoic acid zwitterion + a D-amino acid  (intracellular)
   Genes: LELG_01575